# Protein translocation > mitochondrion > outer mitochondrion membrane TOM translocation system > receptor component Tom20

Organism: Solanum lycopersicum
Source: MapMan bin assignment (MapMan store resource 539)

Genes assigned to this bin (2):
- LOC101247783 (mitochondrial import receptor subunit TOM20)
- LOC101268045 (mitochondrial import receptor subunit TOM20)

Identifier: 23.2.1.3
Parent bin: Protein translocation > mitochondrion > outer mitochondrion membrane TOM translocation system
